L-lysine degradation via saccharopine pathway in Candidatus Protochlamydia naegleriophila

Class: Amino-acid degradation. Proteins placed by automatic annotation (unreviewed entries).

Sub-pathway: glutaryl-CoA from L-lysine
Step 6 of 6: dihydrolipoyllysine-residue succinyltransferase (EC 2.3.1.61). Genes: sucB (PNK_0791, A0A0U5EQR9)
  N(6)-[(R)-dihydrolipoyl]-L-lysyl-[protein] + succinyl-CoA = N(6)-[(R)-S(8)-succinyldihydrolipoyl]-L-lysyl-[protein] + CoA [RHEA:15213]
